Organism: Raphanus sativus
Source: PlantRegMap
Method: promoter motif matches that lie in conserved elements or pass the FunTFBS conservation filter

Targets with a functional binding site (FunTFBS) (53):
Rsa1.0_00001.1_g00072.1, Rsa1.0_00015.1_g00018.1, Rsa1.0_00016.1_g00101.1, Rsa1.0_00020.1_g00004.1, Rsa1.0_00047.1_g00017.1, Rsa1.0_00048.1_g00019.1, Rsa1.0_00050.1_g00013.1, Rsa1.0_00075.1_g00009.1, Rsa1.0_00096.1_g00023.1, Rsa1.0_00100.1_g00046.1, Rsa1.0_00145.1_g00020.1, Rsa1.0_00154.1_g00011.1, Rsa1.0_00198.1_g00013.1, Rsa1.0_00204.1_g00022.1, Rsa1.0_00211.1_g00009.1, Rsa1.0_00239.1_g00014.1, Rsa1.0_00257.1_g00001.1, Rsa1.0_00354.1_g00019.1, Rsa1.0_00373.1_g00002.1, Rsa1.0_00377.1_g00010.1, Rsa1.0_00387.1_g00020.1, Rsa1.0_00484.1_g00007.1, Rsa1.0_00577.1_g00016.1, Rsa1.0_00623.1_g00018.1, Rsa1.0_00630.1_g00022.1,
Rsa1.0_00651.1_g00004.1, Rsa1.0_00651.1_g00005.1, Rsa1.0_00680.1_g00009.1, Rsa1.0_01053.1_g00004.1, Rsa1.0_01245.1_g00007.1, Rsa1.0_01285.1_g00001.1, Rsa1.0_01285.1_g00015.1, Rsa1.0_01441.1_g00007.1, Rsa1.0_01445.1_g00007.1, Rsa1.0_01650.1_g00002.1, Rsa1.0_01707.1_g00005.1, Rsa1.0_01722.1_g00004.1, Rsa1.0_01837.1_g00004.1, Rsa1.0_01837.1_g00005.1, Rsa1.0_02177.1_g00001.1, Rsa1.0_02257.1_g00001.1, Rsa1.0_02462.1_g00004.1, Rsa1.0_03030.1_g00003.1, Rsa1.0_03109.1_g00004.1, Rsa1.0_03540.1_g00001.1, Rsa1.0_03602.1_g00001.1, Rsa1.0_03602.1_g00002.1, Rsa1.0_03617.1_g00001.1, Rsa1.0_03660.1_g00001.1, Rsa1.0_04021.1_g00002.1,
Rsa1.0_04456.1_g00003.1, Rsa1.0_04475.1_g00001.1, Rsa1.0_05083.1_g00002.1

Targets with a motif in a conserved element (316):
Rsa1.0_00042.1_g00006.1, Rsa1.0_02407.1_g00006.1, Rsa1.0_00055.1_g00027.1, Rsa1.0_05177.1_g00004.1, Rsa1.0_00510.1_g00005.1, Rsa1.0_01254.1_g00005.1, Rsa1.0_00083.1_g00017.1, Rsa1.0_00453.1_g00010.1, Rsa1.0_00037.1_g00053.1, Rsa1.0_00736.1_g00006.1, Rsa1.0_00623.1_g00012.1, Rsa1.0_00145.1_g00022.1, Rsa1.0_00309.1_g00007.1, Rsa1.0_05361.1_g00003.1, Rsa1.0_00167.1_g00013.1, Rsa1.0_00064.1_g00033.1, Rsa1.0_02601.1_g00004.1, Rsa1.0_00114.1_g00017.1, Rsa1.0_02223.1_g00003.1, Rsa1.0_01341.1_g00002.1, Rsa1.0_00914.1_g00008.1, Rsa1.0_03781.1_g00007.1, Rsa1.0_00457.1_g00017.1, Rsa1.0_02673.1_g00005.1, Rsa1.0_02236.1_g00007.1,
Rsa1.0_02825.1_g00003.1, Rsa1.0_00243.1_g00021.1, Rsa1.0_00734.1_g00004.1, Rsa1.0_00006.1_g00025.1, Rsa1.0_00411.1_g00009.1, Rsa1.0_00045.1_g00066.1, Rsa1.0_00512.1_g00004.1, Rsa1.0_00038.1_g00002.1, Rsa1.0_00082.1_g00001.1, Rsa1.0_03590.1_g00002.1, Rsa1.0_06930.1_g00001.1, Rsa1.0_06009.1_g00003.1, Rsa1.0_02120.1_g00006.1, Rsa1.0_00004.1_g00030.1, Rsa1.0_00403.1_g00009.1, Rsa1.0_00213.1_g00007.1, Rsa1.0_00648.1_g00008.1, Rsa1.0_00293.1_g00040.1, Rsa1.0_02265.1_g00003.1, Rsa1.0_00995.1_g00003.1, Rsa1.0_00109.1_g00013.1, Rsa1.0_00112.1_g00011.1, Rsa1.0_00713.1_g00009.1, Rsa1.0_00661.1_g00007.1, Rsa1.0_01156.1_g00009.1,
Rsa1.0_01145.1_g00004.1, Rsa1.0_00016.1_g00099.1, Rsa1.0_01696.1_g00013.1, Rsa1.0_00556.1_g00003.1, Rsa1.0_00730.1_g00005.1, Rsa1.0_00604.1_g00024.1, Rsa1.0_03801.1_g00001.1, Rsa1.0_00412.1_g00004.1, Rsa1.0_01536.1_g00003.1, Rsa1.0_02166.1_g00002.1, Rsa1.0_01124.1_g00008.1, Rsa1.0_03937.1_g00004.1, Rsa1.0_00217.1_g00014.1, Rsa1.0_01372.1_g00006.1, Rsa1.0_00145.1_g00029.1, Rsa1.0_01147.1_g00011.1, Rsa1.0_00373.1_g00006.1, Rsa1.0_00327.1_g00004.1, Rsa1.0_03336.1_g00004.1, Rsa1.0_00653.1_g00006.1, Rsa1.0_00118.1_g00013.1, Rsa1.0_00067.1_g00035.1, Rsa1.0_00301.1_g00016.1, Rsa1.0_00224.1_g00008.1, Rsa1.0_02648.1_g00009.1,
Rsa1.0_02369.1_g00003.1, Rsa1.0_04396.1_g00003.1, Rsa1.0_04288.1_g00004.1, Rsa1.0_06344.1_g00004.1, Rsa1.0_01701.1_g00005.1, Rsa1.0_00255.1_g00002.1, Rsa1.0_00882.1_g00004.1, Rsa1.0_01434.1_g00008.1, Rsa1.0_02723.1_g00002.1, Rsa1.0_00307.1_g00009.1, Rsa1.0_01534.1_g00007.1, Rsa1.0_02196.1_g00008.1, Rsa1.0_01496.1_g00005.1, Rsa1.0_01132.1_g00001.1, Rsa1.0_01696.1_g00011.1, Rsa1.0_00093.1_g00021.1, Rsa1.0_00256.1_g00010.1, Rsa1.0_00107.1_g00039.1, Rsa1.0_00181.1_g00024.1, Rsa1.0_00016.1_g00062.1, Rsa1.0_00184.1_g00015.1, Rsa1.0_01472.1_g00006.1, Rsa1.0_00661.1_g00006.1, Rsa1.0_00031.1_g00034.1, Rsa1.0_01018.1_g00013.1,
Rsa1.0_01042.1_g00009.1, Rsa1.0_01682.1_g00003.1, Rsa1.0_00215.1_g00008.1, Rsa1.0_01076.1_g00005.1, Rsa1.0_01157.1_g00009.1, Rsa1.0_02031.1_g00003.1, Rsa1.0_00672.1_g00006.1, Rsa1.0_00082.1_g00021.1, Rsa1.0_00211.1_g00025.1, Rsa1.0_00308.1_g00006.1, Rsa1.0_00713.1_g00010.1, Rsa1.0_04602.1_g00001.1, Rsa1.0_01149.1_g00019.1, Rsa1.0_00044.1_g00013.1, Rsa1.0_03733.1_g00002.1, Rsa1.0_04565.1_g00001.1, Rsa1.0_05979.1_g00002.1, Rsa1.0_00303.1_g00004.1, Rsa1.0_01088.1_g00007.1, Rsa1.0_00211.1_g00015.1, Rsa1.0_00724.1_g00001.1, Rsa1.0_00873.1_g00003.1, Rsa1.0_00476.1_g00004.1, Rsa1.0_00612.1_g00014.1, Rsa1.0_00131.1_g00037.1,
Rsa1.0_00555.1_g00001.1, Rsa1.0_02570.1_g00003.1, Rsa1.0_03172.1_g00002.1, Rsa1.0_00339.1_g00034.1, Rsa1.0_00448.1_g00013.1, Rsa1.0_00601.1_g00016.1, Rsa1.0_01039.1_g00011.1, Rsa1.0_05799.1_g00002.1, Rsa1.0_00071.1_g00011.1, Rsa1.0_02976.1_g00006.1, Rsa1.0_00144.1_g00005.1, Rsa1.0_03073.1_g00001.1, Rsa1.0_00113.1_g00017.1, Rsa1.0_00201.1_g00021.1, Rsa1.0_00503.1_g00011.1, Rsa1.0_05541.1_g00002.1, Rsa1.0_00639.1_g00008.1, Rsa1.0_01341.1_g00001.1, Rsa1.0_03649.1_g00003.1, Rsa1.0_22680.1_g00001.1, Rsa1.0_00950.1_g00011.1, Rsa1.0_03107.1_g00004.1, Rsa1.0_01145.1_g00003.1, Rsa1.0_04396.1_g00002.1, Rsa1.0_00600.1_g00013.1,
Rsa1.0_00088.1_g00014.1, Rsa1.0_00557.1_g00005.1, Rsa1.0_00171.1_g00017.1, Rsa1.0_01236.1_g00009.1, Rsa1.0_00015.1_g00084.1, Rsa1.0_02041.1_g00002.1, Rsa1.0_00354.1_g00018.1, Rsa1.0_00092.1_g00028.1, Rsa1.0_06545.1_g00003.1, Rsa1.0_01397.1_g00003.1, Rsa1.0_01873.1_g00003.1, Rsa1.0_01460.1_g00008.1, Rsa1.0_00335.1_g00012.1, Rsa1.0_00324.1_g00004.1, Rsa1.0_02342.1_g00005.1, Rsa1.0_02204.1_g00010.1, Rsa1.0_05015.1_g00001.1, Rsa1.0_00326.1_g00017.1, Rsa1.0_00281.1_g00013.1, Rsa1.0_01836.1_g00010.1, Rsa1.0_00019.1_g00025.1, Rsa1.0_00920.1_g00023.1, Rsa1.0_00336.1_g00029.1, Rsa1.0_01654.1_g00006.1, Rsa1.0_05583.1_g00002.1,
Rsa1.0_01110.1_g00006.1, Rsa1.0_02297.1_g00005.1, Rsa1.0_00028.1_g00017.1, Rsa1.0_00108.1_g00031.1, Rsa1.0_02676.1_g00002.1, Rsa1.0_03912.1_g00004.1, Rsa1.0_00948.1_g00005.1, Rsa1.0_03644.1_g00002.1, Rsa1.0_00762.1_g00010.1, Rsa1.0_00127.1_g00034.1, Rsa1.0_00170.1_g00017.1, Rsa1.0_00180.1_g00002.1, Rsa1.0_01525.1_g00007.1, Rsa1.0_00157.1_g00040.1, Rsa1.0_03399.1_g00004.1, Rsa1.0_04274.1_g00001.1, Rsa1.0_00712.1_g00011.1, Rsa1.0_00224.1_g00005.1, Rsa1.0_01949.1_g00007.1, Rsa1.0_00356.1_g00011.1, Rsa1.0_04918.1_g00002.1, Rsa1.0_00042.1_g00008.1, Rsa1.0_00026.1_g00056.1, Rsa1.0_00008.1_g00051.1, Rsa1.0_00404.1_g00002.1,
Rsa1.0_03594.1_g00005.1, Rsa1.0_01390.1_g00003.1, Rsa1.0_00951.1_g00018.1, Rsa1.0_00012.1_g00007.1, Rsa1.0_01321.1_g00002.1, Rsa1.0_00076.1_g00006.1, Rsa1.0_00946.1_g00007.1, Rsa1.0_00134.1_g00002.1, Rsa1.0_01077.1_g00010.1, Rsa1.0_03697.1_g00004.1, Rsa1.0_01618.1_g00006.1, Rsa1.0_00612.1_g00015.1, Rsa1.0_01100.1_g00006.1, Rsa1.0_00486.1_g00006.1, Rsa1.0_00211.1_g00026.1, Rsa1.0_01310.1_g00012.1, Rsa1.0_00291.1_g00006.1, Rsa1.0_03068.1_g00002.1, Rsa1.0_06753.1_g00002.1, Rsa1.0_00010.1_g00019.1, Rsa1.0_02625.1_g00010.1, Rsa1.0_01919.1_g00003.1, Rsa1.0_00100.1_g00009.1, Rsa1.0_00116.1_g00035.1, Rsa1.0_00848.1_g00007.1,
Rsa1.0_00192.1_g00018.1, Rsa1.0_02347.1_g00002.1, Rsa1.0_00511.1_g00005.1, Rsa1.0_00376.1_g00013.1, Rsa1.0_00632.1_g00007.1, Rsa1.0_06344.1_g00003.1, Rsa1.0_00015.1_g00065.1, Rsa1.0_03233.1_g00004.1, Rsa1.0_01587.1_g00003.1, Rsa1.0_00084.1_g00002.1, Rsa1.0_01363.1_g00004.1, Rsa1.0_01261.1_g00002.1, Rsa1.0_00116.1_g00002.1, Rsa1.0_00192.1_g00039.1, Rsa1.0_04985.1_g00003.1, Rsa1.0_03545.1_g00007.1, Rsa1.0_01175.1_g00002.1, Rsa1.0_01751.1_g00006.1, Rsa1.0_00595.1_g00001.1, Rsa1.0_00067.1_g00053.1, Rsa1.0_01919.1_g00002.1, Rsa1.0_01951.1_g00009.1, Rsa1.0_00467.1_g00010.1, Rsa1.0_00211.1_g00027.1, Rsa1.0_03995.1_g00001.1,
Rsa1.0_03956.1_g00004.1, Rsa1.0_02360.1_g00005.1, Rsa1.0_00094.1_g00021.1, Rsa1.0_01531.1_g00003.1, Rsa1.0_00029.1_g00010.1, Rsa1.0_00596.1_g00016.1, Rsa1.0_00009.1_g00044.1, Rsa1.0_00442.1_g00002.1, Rsa1.0_00008.1_g00052.1, Rsa1.0_00455.1_g00006.1, Rsa1.0_00216.1_g00020.1, Rsa1.0_01779.1_g00002.1, Rsa1.0_00021.1_g00007.1, Rsa1.0_01943.1_g00004.1, Rsa1.0_05972.1_g00001.1, Rsa1.0_00639.1_g00009.1, Rsa1.0_00180.1_g00003.1, Rsa1.0_00576.1_g00010.1, Rsa1.0_00251.1_g00012.1, Rsa1.0_01569.1_g00009.1, Rsa1.0_02648.1_g00007.1, Rsa1.0_00085.1_g00019.1, Rsa1.0_00152.1_g00020.1, Rsa1.0_01502.1_g00008.1, Rsa1.0_00459.1_g00008.1,
Rsa1.0_00237.1_g00022.1, Rsa1.0_01883.1_g00008.1, Rsa1.0_00018.1_g00002.1, Rsa1.0_00347.1_g00018.1, Rsa1.0_01092.1_g00002.1, Rsa1.0_05890.1_g00001.1, Rsa1.0_00064.1_g00012.1, Rsa1.0_00157.1_g00008.1, Rsa1.0_03414.1_g00004.1, Rsa1.0_03438.1_g00003.1, Rsa1.0_00017.1_g00029.1, Rsa1.0_00038.1_g00022.1, Rsa1.0_02706.1_g00005.1, Rsa1.0_01403.1_g00002.1, Rsa1.0_00082.1_g00034.1, Rsa1.0_01534.1_g00008.1, Rsa1.0_01182.1_g00009.1, Rsa1.0_01312.1_g00004.1, Rsa1.0_03245.1_g00001.1, Rsa1.0_00365.1_g00018.1, Rsa1.0_02178.1_g00010.1, Rsa1.0_02991.1_g00007.1, Rsa1.0_04574.1_g00002.1, Rsa1.0_00065.1_g00043.1, Rsa1.0_00962.1_g00003.1,
Rsa1.0_01149.1_g00018.1, Rsa1.0_00959.1_g00012.1, Rsa1.0_00409.1_g00019.1, Rsa1.0_01452.1_g00010.1, Rsa1.0_01157.1_g00005.1, Rsa1.0_00078.1_g00033.1, Rsa1.0_00503.1_g00002.1, Rsa1.0_01595.1_g00006.1, Rsa1.0_00512.1_g00003.1, Rsa1.0_03253.1_g00004.1, Rsa1.0_00080.1_g00011.1, Rsa1.0_02356.1_g00002.1, Rsa1.0_00006.1_g00055.1, Rsa1.0_00706.1_g00034.1, Rsa1.0_01484.1_g00003.1, Rsa1.0_03160.1_g00002.1

Regulon: Rsa1.0_01198.1_g00004.1 targets
